EMBL GEMs actinobacterium LLX17: Amino acids and related molecules
Organism: actinobacterium LLX17
4 reactions and 2 genes.
The model file names no subsystems; reactions are grouped by the subsystem or pathway that their identifiers have in BiGG, VMH, KEGG or MetaCyc, so a group may be only a fragment of its pathway.

- (R)-2,3-Dihydroxy-3-methylpentanoate -> H2O + R 2 Oxo 3 methylpentanoate in the cytosol. Dihydroxy acid dehydratase  2 3 dihydroxy 3 methylpentanoate, no gene assigned.
- H2O + L-Isoleucine + NAD+ <-> H+ + NADH + Ammonium + R 2 Oxo 3 methylpentanoate in the cytosol. Isoleucine dehydrogenase (EC 1.4.1.20, 1.4.1.9), encoded by WP_023644981.1.
- 2-Oxoglutarate + L Ornithine -> L-Glutamate + L-Glutamate 5-semialdehyde in the cytosol. Ornithine transaminase (EC 2.6.1.13), encoded by WP_038273528.1.
- N2-Acetyl-L-ornithine + L-Glutamate <-> N-Acetyl-L-glutamate + L Ornithine in the cytosol. Ornithine transacetylase (EC 2.3.1.35), no gene assigned.